Purine metabolism in Caldicellulosiruptor obsidiansis (strain ATCC BAA-2073 / strain OB47)
Subsystem of Path2Models BMID000000142014, a genome-scale metabolic model of Caldicellulosiruptor obsidiansis (strain ATCC BAA-2073 / strain OB47). It holds 76 reactions and 79 genes.
The model assigns no subsystems; reactions are grouped by the KEGG pathway of their KEGG reaction, so a group may be only a fragment of its pathway. Arrows are two-way because the pipeline did not curate directions.

1. ATP:pyruvate 2-O-phosphotransferase, EC 2.7.1.40
   pyruvate + ATP <-> H(+) + ADP + phosphoenolpyruvate  (intracellular)
   Genes: COB47_1291 or MetaCyc_GH1S_1328_MONOMER

2. GTP:pyruvate 2-O-phosphotransferase, EC 2.7.1.40
   H(+) + pyruvate + GTP <-> H(+) + GDP(2-) + phosphoenolpyruvate  (intracellular)
   Genes: COB47_1291

3. IMP:L-aspartate ligase (GDP-forming), EC 6.3.4.4
   H(+) + IMP(2-) + L-aspartate(1-) + GTP <-> 2 H(+) + GDP(2-) + N(6)-(1,2-dicarboxylatoethyl)-AMP(4-) + phosphate  (intracellular)
   Genes: COB47_0041 or MetaCyc_GH1S_41_MONOMER

4. N6-(1,2-dicarboxyethyl)AMP AMP-lyase (fumarate-forming), EC 4.3.2.2
   AMP + fumarate(2-) <-> N(6)-(1,2-dicarboxylatoethyl)-AMP(4-)  (intracellular)
   Genes: COB47_1404 or MetaCyc_GH1S_1441_MONOMER

5. ATP:GMP phosphotransferase, EC 2.7.4.8
   H(+) + GMP(3-) + ATP <-> GDP(2-) + ADP  (intracellular)
   Genes: COB47_1490 or MetaCyc_GH1S_1527_MONOMER

6. polyribonucleotide:phosphate guanylyltransferase, EC 2.7.7.8
   A 3'-phosphopolynucleotide + phosphate <-> GDP(2-) + A 3'-phosphopolynucleotide  (intracellular)
   Genes: COB47_1468

7. polyribonucleotide:phosphate adenylyltransferase, EC 2.7.7.8
   A 3'-phosphopolynucleotide + phosphate <-> A 3'-phosphopolynucleotide + ADP  (intracellular)
   Genes: COB47_1468

8. ATP:polynucleotide adenylyltransferase, EC 2.7.7.19, 2.7.7.48, 2.7.7.6
   ATP + A 3'-phosphopolynucleotide <-> diphosphate(3-) + A 3'-phosphopolynucleotide  (intracellular)
   Genes: COB47_0733 or COB47_0734 or COB47_0867 or COB47_1489

9. GTP:RNA guanylyltransferase (DNA-directed), EC 2.7.7.48, 2.7.7.6
   A 3'-phosphopolynucleotide + GTP <-> diphosphate(3-) + A 3'-phosphopolynucleotide  (intracellular)
   Genes: COB47_0733 or COB47_0734 or COB47_0867 or COB47_1489

10. 5-phosphoribosylamine:diphosphate phospho-alpha-D-ribosyltransferase (glutamate-amidating), EC 2.4.2.14
   H2O + L-glutamine zwitterion + 5-phosphoribosyl diphosphate <-> diphosphate(3-) + 5-phosphonato-D-ribosylaminium(1-) + L-glutamate  (intracellular)
   Genes: COB47_1106 or MetaCyc_GH1S_1143_MONOMER

11. Xanthosine-5'-phosphate:L-glutamine amido-ligase (AMP-forming), EC 6.3.4.1, 6.3.5.2
   H2O + 5'-xanthylate(2-) + ATP + L-glutamine zwitterion <-> 2 H(+) + diphosphate(3-) + GMP(3-) + AMP + L-glutamate  (intracellular)
   Genes: COB47_1122 or MetaCyc_GH1S_1159_MONOMER or MetaCyc_GH1S_2180_MONOMER

12. 5'-Phosphoribosylformylglycinamide:L-glutamine amido-ligase (ADP-forming), EC 6.3.5.3
   H2O + ATP + L-glutamine zwitterion + N(2)-formyl-N(1)-(5-phospho-D-ribosyl)glycinamide(2-) <-> H(+) + 2-(Formamido)-N1-(5-prime-phosphoribosyl)acetamidine + ADP + L-glutamate + phosphate  (intracellular)
   Genes: COB47_1103 or COB47_1104 or COB47_1105 or MetaCyc_GH1S_1140_MONOMER or MetaCyc_GH1S_1142_MONOMER or MetaCyc_GH1S_1141_MONOMER

13. 2-(Formamido)-N1-(5-phosphoribosyl)acetamidine cyclo-ligase (ADP-forming), EC 6.3.3.1
   H(+) + ATP + 2-(Formamido)-N1-(5-prime-phosphoribosyl)acetamidine <-> H(+) + 5-amino-1-(5-phosphonato-D-ribosyl)imidazol-3-ium + ADP + phosphate  (intracellular)
   Genes: COB47_1107 or MetaCyc_GH1S_1144_MONOMER

14. 5-amino-1-(5-phospho-D-ribosyl)imidazole:carbon-dioxide ligase (ADP-forming), EC 6.3.4.18
   2 H(+) + 5-carboxylatoamino-1-(5-O-phosphonato-D-ribosyl)imidazole(3-) + ADP + phosphate <-> ATP + 5-amino-1-(5-phosphonato-D-ribosyl)imidazol-3-ium + bicarbonate  (intracellular)
   Genes: COB47_1358 or MetaCyc_GH1S_1395_MONOMER

15. 1-(5-phospho-D-ribosyl)-5-amino-4-imidazolecarboxylate carboxy-lyase, EC 4.1.1.21
   2 H(+) + 5-amino-1-(5-phosphonato-D-ribosyl)imidazole-4-carboxylate <-> CO(2) + 5-amino-1-(5-phosphonato-D-ribosyl)imidazol-3-ium  (intracellular)
   Genes: MetaCyc_GH1S_1395_MONOMER or MetaCyc_GH1S_1394_MONOMER

16. R04732, EC 4.1.1.-
   H(+) + CO(2) + 4-aminoimidazole <-> H(+) + 5-Amino-4-imidazole carboxylate  (intracellular)

17. R04857, EC 3.5.3.-
   H(+) + H(+) + H2O + 4-ureido-5-imidazole carboxylate <-> CO(2) + NH4(+) + 5-Amino-4-imidazole carboxylate  (intracellular)

18. ATP:carbamate phosphotransferase, EC 2.7.2.2
   2 H(+) + carbamoyl phosphate(2-) + ADP <-> CO(2) + NH4(+) + ATP  (intracellular)

19. Xanthosine-5'-phosphate:ammonia ligase (AMP-forming), EC 6.3.4.1, 6.3.5.2
   2 H(+) + diphosphate(3-) + GMP(3-) + AMP <-> NH4(+) + 5'-xanthylate(2-) + ATP  (intracellular)
   Genes: COB47_1122 or MetaCyc_GH1S_1159_MONOMER

20. Guanine aminohydrolase, EC 3.5.4.3
   H(+) + H2O + guanine <-> NH4(+) + 9H-xanthine  (intracellular)
   Genes: MetaCyc_GH1S_834_MONOMER

21. Xanthosine:orthophosphate ribosyltransferase, EC 2.4.2.-, 2.4.2.1
   9H-xanthine + alpha-D-ribose 1-phosphate(2-) <-> xanthosine + phosphate  (intracellular)
   Genes: COB47_1585

22. XMP:pyrophosphate phosphoribosyltransferase, EC 2.4.2.22, 2.4.2.8
   9H-xanthine + 5-phosphoribosyl diphosphate <-> diphosphate(3-) + 5'-xanthylate(2-)  (intracellular)
   Genes: COB47_0597

23. Deoxyadenosine 5'-triphosphate:DNA deoxynucleotidyltransferase (DNA-directed), EC 2.7.7.7
   diphosphate(3-) + DNA <-> dATP + DNA  (intracellular)
   Genes: COB47_0004 or COB47_0465 or COB47_1113 or COB47_1295 or COB47_1619 or COB47_1728 or COB47_1884

24. 2'-Deoxyadenosine 5'-triphosphate:oxydized-thioredoxin 2'-oxidoreductase, EC 1.17.4.2
   thioredoxin + ATP <-> thioredoxin disulfide + H2O + dATP  (intracellular)
   Genes: COB47_0493

25. dATP:pyruvate 2-O-phosphotransferase, EC 2.7.1.40
   pyruvate + dATP <-> H(+) + dADP + phosphoenolpyruvate  (intracellular)
   Genes: COB47_1291

26. ATP:dAMP phosphotransferase, EC 2.7.4.11, 2.7.4.3
   dADP + ADP <-> ATP + dAMP  (intracellular)
   Genes: COB47_0859

27. ATP:dADP phosphotransferase, EC 2.7.4.6
   ATP + dADP <-> dATP + ADP  (intracellular)
   Genes: COB47_1291

28. 2'-Deoxyadenosine 5'-diphosphate:oxidized-thioredoxin 2'-oxidoreductase, EC 1.17.4.1
   thioredoxin + ADP <-> thioredoxin disulfide + H2O + dADP  (intracellular)

29. 2'-Deoxyguanosine 5'-triphosphate:oxydized-thioredoxin 2'-oxidoreductase, EC 1.17.4.2
   thioredoxin + GTP <-> thioredoxin disulfide + H2O + dGTP(3-)  (intracellular)
   Genes: COB47_0493

30. Deoxyguanosine 5'-triphosphate:DNA deoxynucleotidyltransferase (DNA-directed), EC 2.7.7.7
   diphosphate(3-) + DNA <-> dGTP(3-) + DNA  (intracellular)
   Genes: COB47_0004 or COB47_0465 or COB47_1113 or COB47_1295 or COB47_1619 or COB47_1728 or COB47_1884

31. dGTP triphosphohydrolase, EC 3.1.5.1
   H2O + dGTP(3-) <-> H(+) + triphosphate(4-) + 2'-deoxyguanosine  (intracellular)
   Genes: COB47_0664 or MetaCyc_GH1S_674_MONOMER

32. Deoxyguanosine:orthophosphate ribosyltransferase, EC 2.4.2.1, 2.4.2.4
   guanine + 2-deoxy-alpha-D-ribose 1-phosphate(2-) <-> 2'-deoxyguanosine + phosphate  (intracellular)
   Genes: COB47_1585

33. 2'-Deoxyguanosine 5'-triphosphate diphosphohydrolase, EC 3.5.4.25, 3.6.1.-, 3.6.1.19, 3.6.1.23, 3.6.1.55, 3.6.1.56
   H2O + dGTP(3-) <-> H(+) + diphosphate(3-) + dGMP(2-)  (intracellular)
   Genes: COB47_0775

34. ATP:dGMP phosphotransferase, EC 2.7.4.12, 2.7.4.8
   dGDP + ADP <-> ATP + dGMP(2-)  (intracellular)
   Genes: COB47_1490

35. AMP:diphosphate phospho-D-ribosyltransferase, EC 2.4.2.7, 2.4.2.8
   adenine + 5-phosphoribosyl diphosphate <-> diphosphate(3-) + AMP  (intracellular)
   Genes: COB47_1762 or MetaCyc_GH1S_1802_MONOMER

36. IMP:diphosphate phospho-D-ribosyltransferase, EC 2.4.2.8
   hypoxanthine + 5-phosphoribosyl diphosphate <-> diphosphate(3-) + IMP(2-)  (intracellular)
   Genes: COB47_0597 or MetaCyc_GH1S_607_MONOMER

37. IMP:NAD+ oxidoreductase, EC 1.1.1.205
   H(+) + NADH(2-) + 5'-xanthylate(2-) <-> IMP(2-) + H2O + NAD(+)  (intracellular)
   Genes: COB47_0943 or MetaCyc_GH1S_969_MONOMER

38. Inosine 5'-triphosphate pyrophosphohydrolase, EC 3.6.1.-, 3.6.1.19, 3.6.1.8
   H2O + ITP(3-) <-> H(+) + diphosphate(3-) + IMP(2-)  (intracellular)
   Genes: COB47_0775

39. IMP 1,2-hydrolase (decyclizing), EC 2.1.2.3, 3.5.4.10
   IMP(2-) + H2O <-> 5-formamido-1-(5-phospho-D-ribosyl)imidazole-4-carboxamide(2-)  (intracellular)
   Genes: COB47_1109 or MetaCyc_GH1S_1146_MONOMER

40. 10-Formyltetrahydrofolate:5'-phosphoribosyl-5-amino-4-imidazolecarboxamide formyltransferase, EC 2.1.2.3
   10-formyltetrahydrofolate(2-) + 5-amino-1-(5-phospho-D-ribosyl)imidazole-4-carboxamide(2-) <-> 5-formamido-1-(5-phospho-D-ribosyl)imidazole-4-carboxamide(2-) + (6S)-5,6,7,8-tetrahydrofolate  (intracellular)
   Genes: COB47_1109 or COB47_1108 or COB47_1986 or MetaCyc_GH1S_1146_MONOMER

41. 5-formaminoimidazole-4-carboxamide-1-beta-D-ribofuranosyl 5'-monophosphate synthetase, EC 6.3.4.-
   ATP + 5-amino-1-(5-phospho-D-ribosyl)imidazole-4-carboxamide(2-) + formate <-> 5-formamido-1-(5-phospho-D-ribosyl)imidazole-4-carboxamide(2-) + ADP + phosphate  (intracellular)
   Genes: COB47_1109

42. 10-Formyltetrahydrofolate:5'-phosphoribosylglycinamide formyltransferase, EC 2.1.2.2
   H(+) + N(2)-formyl-N(1)-(5-phospho-D-ribosyl)glycinamide(2-) + (6S)-5,6,7,8-tetrahydrofolate <-> 10-formyltetrahydrofolate(2-) + N(1)-(5-phospho-D-ribosyl)glycinamide(1-)  (intracellular)
   Genes: COB47_1108 or COB47_1109 or COB47_1986 or MetaCyc_GH1S_1145_MONOMER

43. 5-Phospho-D-ribosylamine:glycine ligase (ADP-forming), EC 6.3.4.13
   H(+) + N(1)-(5-phospho-D-ribosyl)glycinamide(1-) + ADP + phosphate <-> glycine + ATP + 5-phosphonato-D-ribosylaminium(1-)  (intracellular)
   Genes: COB47_1110 or MetaCyc_GH1S_1147_MONOMER

44. 5-Formiminotetrahydrofolate:glycine N-formiminotransferase, EC 2.1.2.4
   glycine + 5-formimidoyltetrahydrofolate(2-) <-> N-formimidoylglycine zwitterion + (6S)-5,6,7,8-tetrahydrofolate  (intracellular)
   Genes: MetaCyc_GH1S_1418_MONOMER

45. 5'-Inosinate phosphoribohydrolase, EC 3.2.2.12
   hypoxanthine + D-ribose 5-phosphate <-> IMP(2-) + H2O  (intracellular)
   Genes: COB47_0597

46. GMP:diphosphate 5-phospho-alpha-D-ribosyltransferase, EC 2.4.2.22, 2.4.2.7, 2.4.2.8
   guanine + 5-phosphoribosyl diphosphate <-> diphosphate(3-) + GMP(3-)  (intracellular)
   Genes: COB47_0597 or COB47_1762 or MetaCyc_GH1S_607_MONOMER

47. GTP diphosphohydrolase (diphosphate-forming), EC 3.5.4.25, 3.6.1.19, 3.6.1.55, 3.6.1.8, 3.6.1.9
   H2O + GTP <-> H(+) + diphosphate(3-) + GMP(3-)  (intracellular)
   Genes: COB47_0775

48. XTP pyrophosphohydrolase, EC 3.6.1.-, 3.6.1.19
   H(+) + diphosphate(3-) + 5'-xanthylate(2-) <-> XTP(3-) + H2O  (intracellular)
   Genes: COB47_0775

49. 2'-Deoxyinosine-5'-triphosphate pyrophosphohydrolase, EC 3.6.1.-, 3.6.1.19
   dITP + H2O <-> H(+) + diphosphate(3-) + dIMP  (intracellular)
   Genes: COB47_0775

50. 1-(5'-Phosphoribosyl)-5-amino-4-imidazolecarboxamide:pyrophosphate phosphoribosyltransferase, EC 2.4.2.7
   5-phosphoribosyl diphosphate + 5-amino-4-imidazolecarboxyamide <-> diphosphate(3-) + 5-amino-1-(5-phospho-D-ribosyl)imidazole-4-carboxamide(2-)  (intracellular)
   Genes: COB47_1762

51. 1-(5'-Phosphoribosyl)-5-amino-4-(N-succinocarboxamide)-imidazole AMP-lyase, EC 4.3.2.2
   (2S)-2-[5-amino-1-(5-O-phosphonato-beta-D-ribosyl)imidazole-4-carboxamido]succinate <-> 5-amino-1-(5-phospho-D-ribosyl)imidazole-4-carboxamide(2-) + fumarate(2-)  (intracellular)
   Genes: COB47_1404 or MetaCyc_GH1S_1441_MONOMER

52. guanosine-3',5'-bis(diphosphate) 3'-diphosphohydrolase, EC 3.1.7.2
   H(+) + guanosine 3',5'-bis(diphosphate) + H2O <-> diphosphate(3-) + GDP(2-)  (intracellular)
   Genes: MetaCyc_GH1S_1801_MONOMER

53. ATP:GDP phosphotransferase, EC 2.7.4.6, 2.7.4.8
   H(+) + GTP + ADP <-> ATP + GDP(2-)  (intracellular)
   Genes: COB47_1291

54. GTP phosphohydrolase, EC 3.6.1.15, 3.6.1.3, 3.6.1.5, 3.6.5.-, 3.6.5.1, 3.6.5.2, 3.6.5.3, 3.6.5.4, 3.6.5.5, 3.6.5.6, 3.6.5.n1
   H(+) + H2O + GTP <-> H(+) + GDP(2-) + phosphate  (intracellular)
   Genes: MetaCyc_GH1S_1308_MONOMER or MetaCyc_GH1S_693_MONOMER or MetaCyc_GH1S_1516_MONOMER

55. 2'-Deoxyguanosine 5'-diphosphate:oxidized-thioredoxin 2'-oxidoreductase, EC 1.17.4.1
   thioredoxin + GDP(2-) <-> thioredoxin disulfide + H2O + dGDP  (intracellular)

56. dGTP:pyruvate 2-O-phosphotransferase, EC 2.7.1.40
   pyruvate + dGTP(3-) <-> H(+) + dGDP + phosphoenolpyruvate  (intracellular)
   Genes: COB47_1291

57. ATP:dGDP phosphotransferase, EC 2.7.4.6
   H(+) + ATP + dGDP <-> dGTP(3-) + ADP  (intracellular)
   Genes: COB47_1291

58. GTP diphosphate-lyase (cyclizing; 3',5'-cyclic-GMP-forming), EC 4.6.1.1, 4.6.1.2
   diphosphate(3-) + 3',5'-cyclic GMP(1-) <-> GTP  (intracellular)
   Genes: MetaCyc_GH1S_1695_MONOMER

59. ATP diphosphate-lyase (cyclizing; 3',5'-cyclic-AMP-forming), EC 4.6.1.1
   ATP <-> diphosphate(3-) + 3',5'-cyclic AMP(1-)  (intracellular)
   Genes: MetaCyc_GH1S_1695_MONOMER

60. R02141, EC 3.5.2.-
   H(+) + 4-ureido-5-imidazole carboxylate <-> 9H-xanthine + H2O  (intracellular)

61. ATP:D-ribose-5-phosphate diphosphotransferase, EC 2.7.6.1
   H(+) + AMP + 5-phosphoribosyl diphosphate <-> ATP + D-ribose 5-phosphate  (intracellular)
   Genes: COB47_0592 or MetaCyc_GH1S_602_MONOMER

62. D-Ribose 1,5-phosphomutase, EC 5.4.2.2, 5.4.2.7
   alpha-D-ribose 1-phosphate(2-) <-> D-ribose 5-phosphate  (intracellular)
   Genes: COB47_1586 or MetaCyc_GH1S_1625_MONOMER

63. ADP-ribose ribophosphohydrolase, EC 3.6.1.-, 3.6.1.13, 3.6.1.21, 3.6.1.53
   H2O + ADP-D-ribose <-> 2 H(+) + AMP + D-ribose 5-phosphate  (intracellular)
   Genes: COB47_1215

64. 1-(5-Phosphoribosyl)-5-amino-4-carboxyimidazole:L-aspartate ligase (ADP-forming), EC 6.3.2.6
   H(+) + (2S)-2-[5-amino-1-(5-O-phosphonato-beta-D-ribosyl)imidazole-4-carboxamido]succinate + ADP + phosphate <-> ATP + L-aspartate(1-) + 5-amino-1-(5-phosphonato-D-ribosyl)imidazole-4-carboxylate  (intracellular)
   Genes: COB47_1102 or MetaCyc_GH1S_1139_MONOMER

65. 5-carboxyamino-1-(5-phospho-D-ribosyl)imidazole carboxymutase, EC 5.4.99.18
   5-amino-1-(5-phosphonato-D-ribosyl)imidazole-4-carboxylate <-> 5-carboxylatoamino-1-(5-O-phosphonato-D-ribosyl)imidazole(3-)  (intracellular)
   Genes: COB47_1357 or MetaCyc_GH1S_1394_MONOMER

66. ATP:AMP phosphotransferase, EC 2.7.4.3
   AMP + ATP <-> 2 ADP  (intracellular)
   Genes: COB47_0859 or MetaCyc_GH1S_876_MONOMER

67. Deoxyinosine:orthophosphate ribosyltransferase, EC 2.4.2.1, 2.4.2.4
   hypoxanthine + 2-deoxy-alpha-D-ribose 1-phosphate(2-) <-> phosphate + 2'-deoxyinosine  (intracellular)
   Genes: COB47_1585

68. Adenosine:phosphate alpha-D-ribosyltransferase, EC 2.4.2.1, 2.4.2.28
   adenosine + phosphate <-> adenine + alpha-D-ribose 1-phosphate(2-)  (intracellular)
   Genes: COB47_1585

69. Deoxyadenosine:orthophosphate ribosyltransferase, EC 2.4.2.1, 2.4.2.4
   adenine + 2-deoxy-alpha-D-ribose 1-phosphate(2-) <-> 2'-deoxyadenosine + phosphate  (intracellular)
   Genes: COB47_1585

70. Adenosine ribohydrolase, EC 3.2.2.1, 3.2.2.7, 3.2.2.8
   H2O + adenosine <-> adenine + beta-D-ribose  (intracellular)
   Genes: COB47_1585

71. inosine:phosphate alpha-D-ribosyltransferase, EC 2.4.2.1, 2.4.2.15, 2.4.2.44
   hypoxanthine + alpha-D-ribose 1-phosphate(2-) <-> inosine + phosphate  (intracellular)
   Genes: COB47_1585

72. guanosine:phosphate alpha-D-ribosyltransferase, EC 2.4.2.1, 2.4.2.15
   guanine + alpha-D-ribose 1-phosphate(2-) <-> guanosine + phosphate  (intracellular)
   Genes: COB47_1585 or MetaCyc_GH1S_1624_MONOMER

73. ATP:ADP phosphatransferase, EC 2.4.2.12, 2.7.4.6, 3.6.4.10
   ATP + ADP <-> ATP + ADP  (intracellular)
   Genes: COB47_1291

74. guanosine 3'-diphosphate 5'-triphosphate 5'-phosphohydrolase, EC 3.6.1.11, 3.6.1.40
   2 H(+) + guanosine 3',5'-bis(diphosphate) + phosphate <-> H(+) + guanosine 3'-diphosphate 5'-triphosphate + H2O  (intracellular)

75. ATP:GTP 3'-diphosphotransferase, EC 2.7.6.5
   H(+) + AMP + guanosine 3'-diphosphate 5'-triphosphate <-> ATP + GTP  (intracellular)
   Genes: COB47_1761 or MetaCyc_GH1S_1801_MONOMER

76. ATP phosphohydrolase, EC 3.6.3.6
   H2O + ATP <-> H(+) + ADP + phosphate  (intracellular)
   Genes: MetaCyc_GH1S_608_MONOMER or MetaCyc_GH1S_1965_MONOMER or MetaCyc_GH1S_37_MONOMER or MetaCyc_GH1S_2235_MONOMER or MetaCyc_GH1S_2272_MONOMER or MetaCyc_GH1S_1030_MONOMER